7-cyano-7-deazaguanine biosynthesis in Hyphomonas chukchiensis

Class: Purine metabolism. Proteins placed by automatic annotation (unreviewed entries).

Member: 6-carboxytetrahydropterin synthase (EC 4.1.2.50). Genes: HY30_11980 (A0A062UEX5)
  7,8-dihydroneopterin 3'-triphosphate + H2O = 6-carboxy-5,6,7,8-tetrahydropterin + triphosphate + acetaldehyde + 2 H(+) [RHEA:27966]
Member: 7-carboxy-7-deazaguanine synthase (EC 4.3.99.3). Genes: queE (HY30_11985, A0A062UKT8)
  6-carboxy-5,6,7,8-tetrahydropterin + H(+) = 7-carboxy-7-carbaguanine + NH4(+) [RHEA:27974]
Member: 7-cyano-7-deazaguanine synthase (EC 6.3.4.20). Genes: queC (HY30_11990, A0A062UMJ2)
  7-carboxy-7-carbaguanine + NH4(+) + 2 ATP = 7-cyano-7-carbaguanine + 2 AMP + 2 diphosphate + 2 H(+) [RHEA:27982]
